# Protein homeostasis > proteolysis > serine-type peptidase activities > S8-class protease (subtilisin) families > protease (SBT6.1)

Organism: Helianthus annuus
Source: MapMan bin assignment (PLAZA 5.0)

Genes assigned to this bin (1):
- HanXRQChr10g0318611

Identifier: 19.4.2.1.6
Parent bin: Protein homeostasis > proteolysis > serine-type peptidase activities > S8-class protease (subtilisin) families
